Organism: Donacobius atricapilla. Proteins placed by automatic annotation (unreviewed entries).

Sub-pathway: S-adenosyl-L-methionine from L-methionine
Step 1 of 1: methionine adenosyltransferase (EC 2.5.1.6). Genes: Mat1a (DONATR_R13523, A0A851JM78)
  L-methionine + ATP + H2O = S-adenosyl-L-methionine + phosphate + diphosphate [RHEA:21080]

Not placed at a step:
Other members. Genes: Mat2b (DONATR_R06145, A0A851IV40)

Pathway: S-adenosyl-L-methionine biosynthesis (amino-acid biosynthesis) in Donacobius atricapilla.
